Hypericibacter-adhaerens (paromita98/RECONSTRUCTION-OF-GENOME-SCALE-METABOLIC-MODEL): stigma estolide biosynthesis
Organism: Hypericibacter adhaerens
34 reactions.

reaction | equation | compartment | EC | gene rule | PMID
rxn06141_c0: Acyl-CoA:2-acyl-sn-glycerol-3-phosphate O-acyltransferase | Acyl-CoA + 2-Acyl-sn-glycerol 3-phosphate => H+ + CoA + 1,2-diacyl-sn-glycerol 3-phosphate | cytosol | 2.3.1.51 | - | -
rxn07173_c0: Acyl-CoA:sn-glycerol-3-phosphate 2-O-acyltransferase | Glycerol-3-phosphate + Acyl-CoA => CoA + 2-Acyl-sn-glycerol 3-phosphate | cytosol | 2.3.1.15 | - | -
rxn08083_c0: 1-tetradecanoyl-sn-glycerol 3-phosphate O-acyltransferase (n-C12:0) | H+ + Dodecanoyl-ACP + 1-dodecanoyl-sn-glycerol 3-phosphate => ACP + 1,2-didodecanoyl-sn-glycerol 3-phosphate | cytosol | 2.3.1.51 | - | -
rxn08084_c0: 1-tetradecanoyl-sn-glycerol 3-phosphate O-acyltransferase (n-C14:0) | H+ + Myristoyl-ACP + 1-tetradecanoyl-sn-glycerol 3-phosphate <=> ACP + 1,2-ditetradecanoyl-sn-glycerol 3-phosphate | cytosol | 2.3.1.51 | - | -
rxn08547_c0: glycerol-3-phosphate acyltransferase (C14:0) | Glycerol-3-phosphate + Myristoyl-ACP <=> ACP + 1-tetradecanoyl-sn-glycerol 3-phosphate | cytosol | 2.3.1.15 | - | -
rxn10212_c0: myristoyl-1-acylglycerol-3-phosphate O-acyltransferase | H+ + Myristoyl-CoA + 1-tetradecanoyl-sn-glycerol 3-phosphate => CoA + 1,2-ditetradecanoyl-sn-glycerol 3-phosphate | cytosol | 2.3.1.51 | - | -
rxn08085_c0: 1-tetradec-7-enoyl-sn-glycerol 3-phosphate O-acyltransferase (n-C14:1) | Tetradecenoyl-ACP + 1-tetradec-7-enoyl-sn-glycerol 3-phosphate => ACP + 1,2-ditetradec-7-enoyl-sn-glycerol 3-phosphate | cytosol | 2.3.1.51 | - | -
rxn08086_c0: 1-hexadecanoyl-sn-glycerol 3-phosphate O-acyltransferase (n-C16:0) | Palmitoyl-ACP + 1-hexadecanoyl-sn-glycerol 3-phosphate => ACP + 1,2-dihexadecanoyl-sn-glycerol 3-phosphate | cytosol | 2.3.1.51 | - | -
rxn08087_c0: 1-hexadec-7-enoyl-sn-glycerol 3-phosphate O-acyltransferase (n-C16:1) | Hexadecenoyl-ACP + 1-hexadec-9-enoyl-sn-glycerol 3-phosphate => ACP + 1,2-dihexadec-9-enoyl-sn-glycerol 3-phosphate | cytosol | 2.3.1.51 | - | -
rxn08088_c0: 1-octadecanoyl-sn-glycerol 3-phosphate O-acyltransferase (n-C18:0) | H+ + Octadecanoyl-ACP + 1-octadecanoyl-sn-glycerol 3-phosphate => ACP + 1,2-dioctadecanoyl-sn-glycerol 3-phosphate | cytosol | 2.3.1.51 | - | -
rxn08089_c0: 1-octadec-7-enoyl-sn-glycerol 3-phosphate O-acyltransferase (n-C18:1) | Octadecenoyl-ACP + 1-octadec-11-enoyl-sn-glycerol 3-phosphate => ACP + 1,2-dioctadec-11-enoyl-sn-glycerol 3-phosphate | cytosol | 2.3.1.51 | - | -
rxn08546_c0: glycerol-3-phosphate acyltransferase (C12:0) | Glycerol-3-phosphate + Dodecanoyl-ACP => ACP + 1-dodecanoyl-sn-glycerol 3-phosphate | cytosol | 2.3.1.15 | - | -
rxn08548_c0: glycerol-3-phosphate acyltransferase (C14:1) | H+ + Glycerol-3-phosphate + Tetradecenoyl-ACP => ACP + 1-tetradec-7-enoyl-sn-glycerol 3-phosphate | cytosol | 2.3.1.15 | - | -
rxn08549_c0: glycerol-3-phosphate acyltransferase (C16:0) | H+ + Glycerol-3-phosphate + Palmitoyl-ACP => ACP + 1-hexadecanoyl-sn-glycerol 3-phosphate | cytosol | 2.3.1.15 | - | -
rxn10202_c0: glycerol-3-phosphate: acyl-coa acyltransferase (16:0) | CoA + 1-hexadecanoyl-sn-glycerol 3-phosphate => H+ + Glycerol-3-phosphate + Palmitoyl-CoA | cytosol | 2.3.1.15 | - | -
rxn08550_c0: glycerol-3-phosphate acyltransferase (C16:1) | H+ + Glycerol-3-phosphate + Hexadecenoyl-ACP => ACP + 1-hexadec-9-enoyl-sn-glycerol 3-phosphate | cytosol | 2.3.1.15 | - | -
rxn08551_c0: glycerol-3-phosphate acyltransferase (C18:0) | Glycerol-3-phosphate + Octadecanoyl-ACP => ACP + 1-octadecanoyl-sn-glycerol 3-phosphate | cytosol | 2.3.1.15 | - | -
rxn10213_c0: stearoyl-1-acylglycerol-3-phosphate O-acyltransferase | H+ + strcoa + 1-octadecanoyl-sn-glycerol 3-phosphate => CoA + 1,2-dioctadecanoyl-sn-glycerol 3-phosphate | cytosol | 2.3.1.51 | - | -
rxn08552_c0: glycerol-3-phosphate acyltransferase (C18:1) | H+ + Glycerol-3-phosphate + Octadecenoyl-ACP => ACP + 1-octadec-11-enoyl-sn-glycerol 3-phosphate | cytosol | 2.3.1.15 | - | -
rxn10203_c0: myristoyl-glycerol-3-phosphate O-acyltransferase | Glycerol-3-phosphate + Myristoyl-CoA => CoA + 1-tetradecanoyl-sn-glycerol 3-phosphate | cytosol | 2.3.1.15 | - | -
rxn10204_c0: acyl-CoA:sn-glycerol-3-phosphate 1-O-acyltransferase | Glycerol-3-phosphate + strcoa => CoA + 1-octadecanoyl-sn-glycerol 3-phosphate | cytosol | 2.3.1.15 | - | -
rxn10205_c0: isoheptadecanoyl-glycerol-3-phosphate O-acyltransferase | Glycerol-3-phosphate + fa11coa => CoA + 1-isoheptadecanoyl-sn-glycerol 3-phosphate | cytosol | 2.3.1.15 | - | -
rxn10214_c0: isoheptadecanoyl-1-acylglycerol-3-phosphate O-acyltransferase | fa11coa + 1-isoheptadecanoyl-sn-glycerol 3-phosphate => H+ + CoA + 1,2-diisoheptadecanoyl-sn-glycerol 3-phosphate | cytosol | 2.3.1.51 | - | -
rxn10206_c0: anteisoheptadecanoyl-glycerol-3-phosphate O-acyltransferase | Glycerol-3-phosphate + fa12coa => CoA + 1-anteisoheptadecanoyl-sn-glycerol 3-phosphate | cytosol | 2.3.1.15 | - | -
rxn10215_c0: anteisoheptadecanoyl-1-acylglycerol-3-phosphate O-acyltransferase | fa12coa + 1-anteisoheptadecanoyl-sn-glycerol 3-phosphate => H+ + CoA + 1,2-dianteisoheptadecanoyl-sn-glycerol 3-phosphate | cytosol | 2.3.1.51 | - | -
rxn10207_c0: isotetradecanoyl-glycerol-3-phosphate O-acyltransferase | Glycerol-3-phosphate + fa1coa => CoA + 1-isotetradecanoyl-sn-glycerol 3-phosphate | cytosol | 2.3.1.15 | - | -
rxn10216_c0: isotetradecanoyl-1-acylglycerol-3-phosphate O-acyltransferase | fa1coa + 1-isotetradecanoyl-sn-glycerol 3-phosphate => H+ + CoA + 1,2-diisotetradecanoyl-sn-glycerol 3-phosphate | cytosol | 2.3.1.51 | - | -
rxn10208_c0: isopentadecanoyl-glycerol-3-phosphate O-acyltransferase | Glycerol-3-phosphate + fa3coa => CoA + 1-isopentadecanoyl-sn-glycerol 3-phosphate | cytosol | 2.3.1.15 | - | -
rxn10217_c0: isopentadecanoyl-1-acylglycerol-3-phosphate O-acyltransferase | fa3coa + 1-isopentadecanoyl-sn-glycerol 3-phosphate => H+ + CoA + 1,2-diisopentadecanoyl-sn-glycerol 3-phosphate | cytosol | 2.3.1.51 | - | -
rxn10209_c0: anteisopentadecanoyl-glycerol-3-phosphate O-acyltransferase | Glycerol-3-phosphate + fa4coa => CoA + 1-anteisopentadecanoyl-sn-glycerol 3-phosphate | cytosol | 2.3.1.15 | - | -
rxn10218_c0: anteisopentadecanoyl-1-acylglycerol-3-phosphate O-acyltransferase | fa4coa + 1-anteisopentadecanoyl-sn-glycerol 3-phosphate => H+ + CoA + 1,2-dianteisopentadecanoyl-sn-glycerol 3-phosphate | cytosol | 2.3.1.51 | - | -
rxn10210_c0: isohexadecanoyl-glycerol-3-phosphate O-acyltransferase | Glycerol-3-phosphate + fa6coa => CoA + 1-isohexadecanoyl-sn-glycerol 3-phosphate | cytosol | 2.3.1.15 | - | -
rxn10219_c0: isohexadecanoyl-1-acylglycerol-3-phosphate O-acyltransferase | fa6coa + 1-isohexadecanoyl-sn-glycerol 3-phosphate => H+ + CoA + 1,2-diisohexadecanoyl-sn-glycerol 3-phosphate | cytosol | 2.3.1.51 | - | -
rxn10211_c0: palmitoyl-1-acylglycerol-3-phosphate O-acyltransferase | Palmitoyl-CoA + 1-hexadecanoyl-sn-glycerol 3-phosphate => CoA + 1,2-dihexadecanoyl-sn-glycerol 3-phosphate | cytosol | 2.3.1.51 | - | -